pyruvate fermentation to ethanol II

Organism: Dianthus caryophyllus
Source: CarnationCyc enzyme list, placed on PMN pathways by enzyme name (computationally predicted pathway/genome database)

Reaction steps:
1. H+ + pyruvate => acetaldehyde + CO2 (EC 4.1.1.1; RXN-6161)
   enzyme: pyruvate decarboxylase, encoded by DCA57788, DCA13196, DCA13197, DCA16692
2. acetaldehyde + NADH + H+ <=> ethanol + NAD+ (EC 1.1.1.1; ALCOHOL-DEHYDROG-RXN)
   enzyme: alcohol dehydrogenase, encoded by DCA49843, DCA49844, DCA17211, DCA49845, DCA17484, DCA35493, DCA18670, DCA18671, DCA55610, DCA10488, DCA3076, DCA45923, DCA56496, DCA56520, DCA56591, DCA28427, DCA57844, DCA34126, DCA42956, DCA42957, DCA42958

Genes (25): DCA57788, DCA13196, DCA13197, DCA16692, DCA49843, DCA49844, DCA17211, DCA49845, DCA17484, DCA35493, DCA18670, DCA18671, DCA55610, DCA10488, DCA3076, DCA45923, DCA56496, DCA56520, DCA56591, DCA28427, DCA57844, DCA34126, DCA42956, DCA42957, DCA42958

Identifier: PWY-5486
Synonyms: pyruvic acid fermentation to ethanol II
Pathway class: Pyruvate Fermentation to Ethanol
Linked pathways: pyruvate -> chitin deacetylation
Evidence in the reference record: computational

Summary (from the reference record of this pathway):
Plants need to be able to survive under low oxygen conditions, for example, during flooding. In order to be able to maintain glycolysis under these conditions, they need to regenerate NAD+ through fermentation. There is evidence for the presence of the two enzymes required for the conversion of pyruvate to ethanol via an acetaldehyde intermediate in Arabidopsis [PMID 12857811]. In general, this is a common natural pathway that is also used for the generation of alcoholic beverages and breads. The enzyme pyruvate decarboxylase (PDC) catalyzes the key step of this pathway. This enzyme is common in higher plants and fungi, but is rare in prokaryotes, and completely absent in animals[PMID 9655927]. The only prokaryotes in which PDC activity has been confirmed (as of 2007) are Zymomonas mobilis, Sarcina ventriculi, Clostridium botulinum, Acetobacter species and Erwinia amylovora. While the pathway in mostly known for its occurence in yeast, it is also common in higher plants upon conditions of oxygen deprivation caused by flooding (see sucrose degradation II (sucrose synthase)). General Background This pathway describes a fermentation of pyruvate to ethanol, a common natural pathway that is also used for the generation of alcoholic beverages and breads. The enzyme ENZRXN-12106 (PDC) catalyzes the key step of this pathway. This enzyme is common in higher plants and fungi, but is rare in prokaryotes, and completely absent in animals [PMID 9655927]. The only prokaryotes in which PDC activity has been confirmed (as of 2007) are Zymomonas mobilis, Clostridium ventriculi, Clostridium botulinum, Acetobacter species and Erwinia amylovora. While the pathway in mostly known for its occurence in yeast, it is also common in higher plants upon conditions of oxygen deprivation caused by flooding (see sucrose degradation II (sucrose synthase)).
